# Cysteine and methionine metabolism - Saccoglossus kowalevskii (acorn worm)
KEGG pathway sko00270
Organism: Saccoglossus kowalevskii (acorn worm) (Eukaryotes > Animals > other Deuterostomes > Hemichordates)
Projected from a reference pathway through KEGG orthologs, so not all of it need apply to this organism.
Class: Metabolism > Amino acid metabolism

## Methionine degradation (module M00035, complete in this genome)
1. L-Methionine => S-Adenosyl-L-methionine. Orthophosphate + Diphosphate + S-Adenosyl-L-methionine <=> ATP + L-Methionine + H2O (R00177, EC 2.5.1.6). Catalysed by S-adenosylmethionine synthetase: 100303509, 100369824, 100370858, 100371994.
2. S-Adenosyl-L-methionine => S-Adenosyl-L-homocysteine. S-Adenosyl-L-methionine + DNA cytosine <=> S-Adenosyl-L-homocysteine + 5-Methylcytosine in DNA (R04858, EC 2.1.1.37). Catalysed by DNA (cytosine-5)-methyltransferase 1: 100329020.
3. S-Adenosyl-L-homocysteine => L-Homocysteine. S-Adenosyl-L-homocysteine + H2O <=> Adenosine + L-Homocysteine (R00192, EC 3.13.2.1). Catalysed by adenosylhomocysteinase: 100372547, 100375237, 100375389.
4. L-Serine + L-Homocysteine => L-Cystathionine. L-Serine + L-Homocysteine <=> L-Cystathionine + H2O (R01290, EC 4.2.1.22). Catalysed by cystathionine beta-synthase: 100378497, 102809819.

## Methionine salvage pathway (module M00034, partly present)
1. L-Methionine => S-Adenosyl-L-methionine. Reaction R00177 (100303509, 100369824, 100370858, 100371994), as in step 1 of module M00035.
2. S-Adenosyl-L-methionine => S-Adenosylmethioninamine. Reaction R00178. No gene is listed for this step.
3. S-Adenosylmethioninamine => 5'-Methylthioadenosine. S-Adenosylmethioninamine + Putrescine <=> 5'-Methylthioadenosine + Spermidine (R01920, EC 2.5.1.16). Catalysed by spermidine synthase: 100370747.
4. 5'-Methylthioadenosine => 5-Methylthio-D-ribose. Reaction R01401. No gene is listed for this step.
5. 5-Methylthio-D-ribose => S-Methyl-5-thio-D-ribose 1-phosphate. Reaction R04143. No gene is listed for this step.
* Alternative to steps 4-5: 5'-Methylthioadenosine => S-Methyl-5-thio-D-ribose 1-phosphate. 5'-Methylthioadenosine + Orthophosphate <=> Adenine + S-Methyl-5-thio-D-ribose 1-phosphate (R01402, EC 2.4.2.28). Catalysed by 5'-methylthioadenosine phosphorylase: 100368038.
6. S-Methyl-5-thio-D-ribose 1-phosphate <=> S-Methyl-5-thio-D-ribulose 1-phosphate (R04420, EC 5.3.1.23). Catalysed by methylthioribose-1-phosphate isomerase: 100369607.
7. S-Methyl-5-thio-D-ribulose 1-phosphate => 2,3-Diketo-5-methylthiopentyl-1-phosphate. S-Methyl-5-thio-D-ribulose 1-phosphate <=> 2,3-Diketo-5-methylthiopentyl-1-phosphate + H2O (R07392, EC 4.2.1.109). Catalysed by methylthioribulose-1-phosphate dehydratase: 100378732.
8. 2,3-Diketo-5-methylthiopentyl-1-phosphate => 2-Hydroxy-3-keto-5-methylthiopentenyl-1-phosphate. Reaction R07393. No gene is listed for this step.
9. 2-Hydroxy-3-keto-5-methylthiopentenyl-1-phosphate => 1,2-Dihydroxy-5-(methylthio)pent-1-en-3-one. Reaction R07394. No gene is listed for this step.
* Alternative to steps 8-9: 2,3-Diketo-5-methylthiopentyl-1-phosphate => 1,2-Dihydroxy-5-(methylthio)pent-1-en-3-one. 2,3-Diketo-5-methylthiopentyl-1-phosphate + H2O <=> 1,2-Dihydroxy-5-(methylthio)pent-1-en-3-one + Orthophosphate (R07395, EC 3.1.3.77). Catalysed by enolase-phosphatase E1: 100369438.
10. 1,2-Dihydroxy-5-(methylthio)pent-1-en-3-one => 4-Methylthio-2-oxobutanoic acid. 1,2-Dihydroxy-5-(methylthio)pent-1-en-3-one + Oxygen <=> 4-Methylthio-2-oxobutanoic acid + Formate (R07364, EC 1.13.11.54). Catalysed by 1,2-dihydroxy-3-keto-5-methylthiopentene dioxygenase: 100369535.
11. 4-Methylthio-2-oxobutanoic acid => L-Methionine. 4-Methylthio-2-oxobutanoic acid + L-Glutamate <=> L-Methionine + 2-Oxoglutarate (R07396, EC 2.6.1.5). Catalysed by tyrosine aminotransferase: 100374017, 102808732.

## Further reactions
* L-Cystathionine => L-Homocysteine. L-Cystathionine + H2O <=> L-Homocysteine + Ammonia + Pyruvate (R01286, EC 4.4.1.13). Catalysed by kynurenine---oxoglutarate transaminase / cysteine-S-conjugate beta-lyase / glutamine---phenylpyruvate transaminase: 102808740.
* L-Homocysteine => L-Methionine. 5-Methyltetrahydrofolate + L-Homocysteine <=> Tetrahydrofolate + L-Methionine (R00946, EC 2.1.1.13). Catalysed by 5-methyltetrahydrofolate--homocysteine methyltransferase: 100374464.
* L-Cystathionine <=> L-Cysteine. L-Cystathionine + H2O <=> L-Cysteine + Ammonia + 2-Oxobutanoate (R01001, EC 4.4.1.1). Catalysed by cystathionine gamma-lyase: 100367547, 100370087, 100373567.
* O-Acetyl-L-serine + Hydrogen sulfide => L-Cysteine. O-Acetyl-L-serine + Hydrogen sulfide <=> L-Cysteine + Acetate (R00897, EC 2.5.1.47). Catalysed by cysteine synthase: 100377160.
* S-Adenosyl-L-methionine => S-Adenosyl-L-homocysteine. S-Adenosyl-L-methionine + Glycine <=> S-Adenosyl-L-homocysteine + Sarcosine (R00367, EC 2.1.1.20). Catalysed by glycine N-methyltransferase: 100378448.
* 1,2-Dihydroxy-5-(methylthio)pent-1-en-3-one => 3-(Methylthio)propanoate. 1,2-Dihydroxy-5-(methylthio)pent-1-en-3-one + Oxygen <=> 3-(Methylthio)propanoate + Formate + CO (R07363, EC 1.13.11.53). Catalysed by 1,2-dihydroxy-3-keto-5-methylthiopentene dioxygenase: 100369535.
* L-Homocysteine => L-Methionine. Betaine + L-Homocysteine <=> N,N-Dimethylglycine + L-Methionine (R02821, EC 2.1.1.5). Catalysed by betaine-homocysteine S-methyltransferase: 100371248, 100372758, 100372908, 100374951, 100376137, 100376292, 100376443, 100376597, 100378429, 100378580, 100378727, 102807376.
* L-Homocysteine => L-Methionine. S-Methyl-L-methionine + L-Homocysteine <=> 2 L-Methionine (R11063, EC 2.1.1.10). Catalysed by homocysteine S-methyltransferase: 100370916.
* 2-Oxobutanoate <=> (S)-2-Aminobutanoate. (S)-2-Aminobutanoate + 2-Oxoglutarate <=> 2-Oxobutanoate + L-Glutamate (R10991, EC 2.6.1.42). Catalysed by branched-chain amino acid aminotransferase: 100370344.
* (S)-2-Aminobutanoate => gamma-L-Glutamyl-L-2-aminobutyrate. ATP + L-Glutamate + (S)-2-Aminobutanoate <=> ADP + Orthophosphate + gamma-L-Glutamyl-L-2-aminobutyrate (R10993, EC 6.3.2.2). Catalysed by glutamate---cysteine ligase regulatory subunit: 100366951.
* gamma-L-Glutamyl-L-2-aminobutyrate => Ophthalmate. ATP + gamma-L-Glutamyl-L-2-aminobutyrate + Glycine <=> ADP + Orthophosphate + Ophthalmate (R10994, EC 6.3.2.3). Catalysed by glutathione synthase: 100378646, 100378794, 102805863, 102808263.
* L-Cysteine <=> Pyruvate. L-Cysteine + H2O <=> Hydrogen sulfide + Pyruvate + Ammonia (R00782, EC 4.4.1.1, 4.4.1.13, 4.4.1.28). Catalysed by kynurenine---oxoglutarate transaminase / cysteine-S-conjugate beta-lyase / glutamine---phenylpyruvate transaminase: 102808740; cystathionine gamma-lyase: 100367547, 100370087, 100373567; L-cysteine desulfhydrase: 100366607.
* L-Cysteine => 3-Sulfino-L-alanine. L-Cysteine + Oxygen <=> 3-Sulfino-L-alanine (R00893, EC 1.13.11.20). Catalysed by cysteine dioxygenase: 100367224.
* 3-Sulfino-L-alanine => 3-Sulfinylpyruvate. 3-Sulfino-L-alanine + 2-Oxoglutarate <=> 3-Sulfinylpyruvate + L-Glutamate (R02619, EC 2.6.1.1). Catalysed by aspartate aminotransferase, cytoplasmic: 100371200; aspartate aminotransferase, mitochondrial: 100370510, 100371531, 100377105.
* Mercaptopyruvate => 3-Mercaptolactate. 3-Mercaptolactate + NAD+ <=> Mercaptopyruvate + NADH + H+ (R03104, EC 1.1.1.27). Catalysed by L-lactate dehydrogenase: 100371086, 100372507.
* Mercaptopyruvate => Pyruvate. Mercaptopyruvate + Thioredoxin <=> Hydrogen sulfide + Pyruvate + Thioredoxin disulfide (R03105, EC 2.8.1.2). Catalysed by thiosulfate/3-mercaptopyruvate sulfurtransferase: 100372198, 100377238, 100378431, 100378582.
* L-Cysteine <=> Mercaptopyruvate. L-Cysteine + 2-Oxoglutarate <=> Mercaptopyruvate + Glutamate (R00896, EC 2.6.1.1). Catalysed by aspartate aminotransferase, cytoplasmic: 100371200; aspartate aminotransferase, mitochondrial: 100370510, 100371531, 100377105.
* L-Cysteate <=> 3-Sulfopyruvate. L-Cysteate + 2-Oxoglutarate <=> 3-Sulfopyruvate + L-Glutamate (R02433, EC 2.6.1.1). Catalysed by aspartate aminotransferase, cytoplasmic: 100371200; aspartate aminotransferase, mitochondrial: 100370510, 100371531, 100377105.
* D-Cysteine => Pyruvate. D-Cysteine + H2O <=> Hydrogen sulfide + Ammonia + Pyruvate (R01874, EC 4.4.1.15). Catalysed by D-cysteine desulfhydrase: 100375969, 100378838.
* L-Cystine => Thiocysteine. L-Cystine + H2O <=> Pyruvate + Ammonia + Thiocysteine (R02408, EC 4.4.1.1, 4.4.1.13). Catalysed by kynurenine---oxoglutarate transaminase / cysteine-S-conjugate beta-lyase / glutamine---phenylpyruvate transaminase: 102808740; cystathionine gamma-lyase: 100367547, 100370087, 100373567.
* L-Serine => Dehydroalanine. L-Serine <=> Dehydroalanine + H2O (R00590, EC 4.3.1.17). Catalysed by L-serine/L-threonine ammonia-lyase: 100367535.
* O-Phospho-L-serine <=> 3-Phosphonooxypyruvate. O-Phospho-L-serine + 2-Oxoglutarate <=> 3-Phosphonooxypyruvate + L-Glutamate (R04173, EC 2.6.1.52). Catalysed by phosphoserine aminotransferase: 100378872.
* 3-Phosphonooxypyruvate <=> 3-Phospho-D-glycerate. 3-Phospho-D-glycerate + NAD+ <=> 3-Phosphonooxypyruvate + NADH + H+ (R01513, EC 1.1.1.95). Catalysed by D-3-phosphoglycerate dehydrogenase / 2-oxoglutarate reductase: 100368293, 100374791.
* O-Phospho-L-serine => L-Cysteine. O-Phospho-L-serine + Hydrogen sulfide <=> L-Cysteine + Orthophosphate (R07274, EC 2.5.1.47). Catalysed by cysteine synthase: 100377160.
* (2R)-3-Sulfolactate <=> 3-Sulfopyruvate. (2R)-3-Sulfolactate + NAD+ <=> 3-Sulfopyruvate + NADH + H+ (R07136, EC 1.1.1.37). Catalysed by malate dehydrogenase: 100375508; malate dehydrogenase: 100374306.

## Modules complete in this genome
* Methionine degradation (M00035)
* Cysteine biosynthesis, homocysteine + serine => cysteine (M00338)
